Lipoprotein biosynthesis (N-acyl transfer) in Photobacterium ganghwense

Class: Protein modification. Proteins placed by automatic annotation (unreviewed entries).

Member: apolipoprotein N-acyltransferase (EC 2.3.1.269). Genes: lnt (ABT57_18465, A0A0J1H4L3)
  N-terminal S-1,2-diacyl-sn-glyceryl-L-cysteinyl-[lipoprotein] + a glycerophospholipid = N-acyl-S-1,2-diacyl-sn-glyceryl-L-cysteinyl-[lipoprotein] + a 2-acyl-sn-glycero-3-phospholipid + H(+) [RHEA:48228]
